A KEGG organism pathway
Organism: Spongiibacter nanhainus (Prokaryotes > Bacteria > other Gammaproteobacteria > Spongiibacter)
The steps and any description are KEGG's general ones. This genome's genes are matched to them by orthology.

Reactions
  2-Hydroxycyclohexane-1-carbonyl-CoA => 2-Oxocyclohexane-1-carbonyl-CoA. 2-Hydroxycyclohexane-1-carbonyl-CoA + NAD+ <=> 2-Oxocyclohexane-1-carbonyl-CoA + NADH + H+ (R05582, EC 1.1.1.-). Catalysed by 2-hydroxycyclohexanecarboxyl-CoA dehydrogenase: I6N98_12755.
  Cyclohexane-1-carboxylate => trans-4-Hydroxycyclohexanecarboxylate. Cyclohexane-1-carboxylate + 2 Reduced ferredoxin + Oxygen + 2 H+ <=> trans-4-Hydroxycyclohexanecarboxylate + 2 Oxidized ferredoxin + H2O (R13327, EC 1.14.15.40). Catalysed by 3-phenylpropionate/trans-cinnamate dioxygenase ferredoxin reductase component: I6N98_10925; ferredoxin, 2Fe-2S: I6N98_12765, I6N98_13135, I6N98_10930, I6N98_15705, I6N98_02210, I6N98_02240, I6N98_06780.
  2-Hydroxy-2,4-pentadienoate => 4-Hydroxy-2-oxopentanoate. 2-Hydroxy-2,4-pentadienoate + H2O <=> 4-Hydroxy-2-oxopentanoate (R02601, EC 4.2.1.80). Catalysed by 2-keto-4-pentenoate hydratase: I6N98_11290; 2-oxopent-4-enoate/cis-2-oxohex-4-enoate hydratase: I6N98_10800.
  4-Hydroxy-2-oxopentanoate => Acetaldehyde + Pyruvate. Acetaldehyde + Pyruvate <=> 4-Hydroxy-2-oxopentanoate (R00750, EC 4.1.3.39). Catalysed by 4-hydroxy-2-oxovalerate/4-hydroxy-2-oxohexanoate aldolase: dmpG (I6N98_10790).
  Acetaldehyde <=> Acetyl-CoA. Acetaldehyde + CoA + NAD+ <=> Acetyl-CoA + NADH + H+ (R00228, EC 1.2.1.10). Catalysed by acetaldehyde/propanal dehydrogenase: I6N98_10795.
  3-Oxoadipyl-CoA => Succinyl-CoA + Acetyl-CoA. Succinyl-CoA + Acetyl-CoA <=> CoA + 3-Oxoadipyl-CoA (R00829, EC 2.3.1.16, 2.3.1.174). Catalysed by acetyl-CoA acyltransferase: I6N98_13815, fadA (I6N98_08665); 3-oxoadipyl-CoA thiolase: pcaF (I6N98_13900).
  2-Carboxy-2,5-dihydro-5-oxofuran-2-acetate <=> 2-Oxo-2,3-dihydrofuran-5-acetate. 2-Carboxy-2,5-dihydro-5-oxofuran-2-acetate <=> 2-Oxo-2,3-dihydrofuran-5-acetate + CO2 (R03470, EC 4.1.1.44). Catalysed by 4-carboxymuconolactone decarboxylase: I6N98_15695.
  4-Hydroxybenzoyl-CoA => 4-Hydroxybenzoate. 4-Hydroxybenzoyl-CoA + H2O <=> 4-Hydroxybenzoate + CoA (R01301, EC 3.1.2.23). Catalysed by 4-hydroxybenzoyl-CoA thioesterase: ybgC (I6N98_14635).
  3-Hydroxypimeloyl-CoA => 3-Oxopimeloyl-CoA. 3-Hydroxypimeloyl-CoA + NAD+ <=> 3-Oxopimeloyl-CoA + NADH + H+ (R05305, EC 1.1.1.35). Catalysed by 3-hydroxyacyl-CoA dehydrogenase / enoyl-CoA hydratase / 3-hydroxybutyryl-CoA epimerase: I6N98_13305, I6N98_11120, I6N98_16420; 3-hydroxyacyl-CoA dehydrogenase / enoyl-CoA hydratase / 3-hydroxybutyryl-CoA epimerase / enoyl-CoA isomerase: fadB (I6N98_08660); 3-hydroxyacyl-CoA dehydrogenase: I6N98_13915.
  3-Oxopimeloyl-CoA => Glutaryl-CoA. 3-Oxopimeloyl-CoA + CoA <=> Glutaryl-CoA + Acetyl-CoA (R05586, EC 2.3.1.16). Catalysed by acetyl-CoA acyltransferase: I6N98_13815, fadA.
  Crotonoyl-CoA => (S)-3-Hydroxybutanoyl-CoA. (S)-3-Hydroxybutanoyl-CoA <=> Crotonoyl-CoA + H2O (R03026, EC 4.2.1.17). Catalysed by 3-hydroxyacyl-CoA dehydrogenase / enoyl-CoA hydratase / 3-hydroxybutyryl-CoA epimerase: I6N98_13305, I6N98_11120, I6N98_16420; 3-hydroxyacyl-CoA dehydrogenase / enoyl-CoA hydratase / 3-hydroxybutyryl-CoA epimerase / enoyl-CoA isomerase: fadB.
  Acetoacetyl-CoA => Acetyl-CoA. 2 Acetyl-CoA <=> CoA + Acetoacetyl-CoA (R00238, EC 2.3.1.16, 2.3.1.9). Catalysed by acetyl-CoA C-acetyltransferase: I6N98_12450, I6N98_13280, I6N98_13300, I6N98_10910, I6N98_11125, I6N98_11500, I6N98_12090, I6N98_16425, I6N98_16675, I6N98_18380, I6N98_04565, I6N98_04580, I6N98_06300, I6N98_06965, I6N98_06995; acetyl-CoA acyltransferase: I6N98_13815, fadA.

Compounds on the reference map, across all species
Pyruvate; Acetyl-CoA; Oxaloacetate; Acetaldehyde; Catechol; Succinyl-CoA; Phenol; 4-Hydroxybenzoate; Benzoate; 2,3-Dihydroxybenzoate; 3,4-Dihydroxybenzoate; Acetoacetyl-CoA; Benzoyl-CoA; Glutaryl-CoA; Hydroquinone; 3-Hydroxybenzoate; 2-Hydroxy-2,4-pentadienoate; 2,5-Dihydroxybenzoate; 2-Hydroxymuconate semialdehyde; 3-Oxoadipate; Crotonoyl-CoA; Pimeloyl-CoA; (S)-3-Hydroxybutanoyl-CoA; 3-Carboxy-cis,cis-muconate; 2-Carboxy-2,5-dihydro-5-oxofuran-2-acetate; Benzene; Resorcinol; 2-Maleylacetate; 3-Oxoadipyl-CoA; Glutaconyl-1-CoA; cis,cis-Muconate; 2-Hydroxymuconate; 4-Methoxybenzoate; Benzene-1,2,4-triol; 4-Hydroxybenzoyl-CoA; gamma-Oxalocrotonate; 2-Oxo-2,3-dihydrofuran-5-acetate; 4-Hydroxy-2-oxopentanoate; 2-Pyrone-4,6-dicarboxylate; 3-Hydroxy-cis,cis-muconate; 4-Oxocyclohexanecarboxylate; cis-1,2-Dihydrobenzene-1,2-diol; 4-Carboxy-4-hydroxy-2-oxoadipate; (1E,3E)-4-Hydroxybuta-1,3-diene-1,2,4-tricarboxylate; trans-4-Hydroxycyclohexanecarboxylate; (1E)-4-Oxobut-1-ene-1,2,4-tricarboxylate; 3-Carboxy-2-hydroxymuconate semialdehyde; 4-Carboxy-2-hydroxymuconate semialdehyde; 3-Carboxy-2,5-dihydro-5-oxofuran-2-acetate; 2-Hydroxy-2-hydropyrone-4,6-dicarboxylate; Parapyruvate; 4-Methylene-2-oxoglutarate; (1R,6S)-1,6-Dihydroxycyclohexa-2,4-diene-1-carboxylate; Cyclohexa-1,5-diene-1-carbonyl-CoA; 2-Aminobenzenesulfonate; 3-Sulfocatechol; 3-Hydroxypimeloyl-CoA; 3-Oxopimeloyl-CoA; 6-Carboxyhex-2-enoyl-CoA; 6-Hydroxycyclohex-1-ene-1-carbonyl-CoA; Cyclohexa-2,5-diene-1-carbonyl-CoA; Cyclohexa-1,4-diene-1-carbonyl-CoA; Cyclohex-1-ene-1-carbonyl-CoA; 2-Hydroxycyclohexane-1-carbonyl-CoA; 2-Oxocyclohexane-1-carbonyl-CoA; 6-Oxocyclohex-1-ene-1-carbonyl-CoA; Cyclohexane-1-carboxylate; Cyclohexane-1-carbonyl-CoA; 5-Carboxy-2-pentenoyl-CoA; (S)-5-Oxo-2,5-dihydrofuran-2-acetate; 3,4-Didehydroadipyl-CoA; 3,4-Didehydroadipyl-CoA semialdehyde; 2,3-Epoxy-2,3-dihydrobenzoyl-CoA; 2,6-Dihydroxybenzoate; cis-4-Hydroxycyclohexane-1-carboxylate; 4-Oxocyclohex-2-ene-1-carboxylate; 4-Oxocyclohex-2,5-dienecarboxylate

Name of this pathway: Benzoate degradation - Spongiibacter nanhainus
KEGG pathway snan00362
Class: Metabolism > Xenobiotics biodegradation and metabolism

Related pathways
  Glycolysis / Gluconeogenesis; Citrate cycle (TCA cycle); Tyrosine metabolism; Phenylalanine metabolism; Aminobenzoate degradation; Folate biosynthesis
